A KEGG organism pathway
Organism: Leptotrichia alba (Prokaryotes > Bacteria > Fusobacteriota > Leptotrichia)
Projected from a reference pathway through KEGG orthologs, so not all of it need apply to this organism.
Only part of this genome's gene assignments is listed here.

[Genes]
pfkA (AB8B28_07370): 6-phosphofructokinase 1 [K00850; EC 2.7.1.11]
pnp (AB8B28_05165): polyribonucleotide nucleotidyltransferase [K00962; EC 2.7.7.8]
eno (AB8B28_10080): enolase 1/2/3 [K01689; EC 4.2.1.11]
rho (AB8B28_01695): transcription termination factor Rho [K03628]
groL (AB8B28_07995): chaperonin GroEL [K04077; EC 5.6.1.7]
rnr (AB8B28_02055): ribonuclease R [K12573; EC 3.1.13.1]
rny (AB8B28_08460): ribonucrease Y [K18682; EC 3.1.-.-]

This pathway is RNA degradation - Leptotrichia alba.
KEGG pathway lala03018
Class: Genetic Information Processing > Folding, sorting and degradation
